Phosphatidylglycerol biosynthesis in Anas platyrhynchos platyrhynchos

Class: Phospholipid metabolism. Proteins placed by automatic annotation (unreviewed entries).

Sub-pathway: phosphatidylglycerol from CDP-diacylglycerol
Step 1 of 2: CDP-diacylglycerol--glycerol-3-phosphate 1-phosphatidyltransferase (EC 2.7.8.5). Genes: PGS1 (U3IWT6)
  a CDP-1,2-diacyl-sn-glycerol + sn-glycerol 3-phosphate = a 1,2-diacyl-sn-glycero-3-phospho-(1'-sn-glycero-3'-phosphate) + CMP + H(+) [RHEA:12593]
